Acetyl-CoA biosynthesis in Conexibacter woesei DSM 14684

Class: Metabolic intermediate biosynthesis. Proteins placed by automatic annotation (unreviewed entries).

Sub-pathway: acetyl-CoA from acetate
Step 1 of 2: acetate kinase (EC 2.7.2.1). Genes: ackA (Cwoe_4986, D3FCA2)
  acetate + ATP = acetyl phosphate + ADP [RHEA:11352]
